Organism: Marinitoga hydrogenitolerans DSM 16785. Proteins placed by automatic annotation (unreviewed entries).

Sub-pathway: IMP from hypoxanthine
Step 1 of 1: hypoxanthine phosphoribosyltransferase (EC 2.4.2.8). Genes: SAMN02745164_00966 (A0A1M4VN44)
  IMP + diphosphate = hypoxanthine + 5-phospho-alpha-D-ribose 1-diphosphate [RHEA:17973]
  GMP + diphosphate = guanine + 5-phospho-alpha-D-ribose 1-diphosphate [RHEA:25424]

Pathway: IMP biosynthesis via salvage pathway (purine metabolism) in Marinitoga hydrogenitolerans DSM 16785.
